A KEGG organism pathway
Organism: Pseudomonas orientalis (Prokaryotes > Bacteria > other Gammaproteobacteria > Pseudomonas)
Projected from a reference pathway through KEGG orthologs, so not all of it need apply to this organism.
Only part of this genome's gene assignments is listed here.

Genes
* BOP93_23380: DNA-directed RNA polymerase subunit beta' [K03046; EC 2.7.7.6]

Name of this pathway: RNA polymerase - Pseudomonas orientalis
KEGG pathway poi03020
Class: Genetic Information Processing > Transcription
